Tetrahydrofolate interconversion in Sphingomonas baiyangensis

Class: One-carbon metabolism. Proteins placed by automatic annotation (unreviewed entries).

Member: glycine hydroxymethyltransferase (EC 2.1.2.1); D-alanine 2-hydroxymethyltransferase (EC 2.1.2.7). Genes: glyA (FBR43_05960, A0A4U1L2S7)
  (6R)-5,10-methylene-5,6,7,8-tetrahydrofolate + glycine + H2O = (6S)-5,6,7,8-tetrahydrofolate + L-serine [RHEA:15481]
  (6R)-5,10-methylene-5,6,7,8-tetrahydrofolate + D-alanine + H2O = 2-methylserine + (6S)-5,6,7,8-tetrahydrofolate [RHEA:10064]
Member: methylenetetrahydrofolate reductase (NADH) (EC 1.5.1.54); methylenetetrahydrofolate reductase [NAD(P)H] (EC 1.5.1.20). Genes: metF (FBR43_05835, A0A4U1L2D5), FBR43_03235 (A0A4U1L558)
  (6S)-5-methyl-5,6,7,8-tetrahydrofolate + NAD(+) = (6R)-5,10-methylene-5,6,7,8-tetrahydrofolate + NADH + H(+) [RHEA:19821]
Member: methylenetetrahydrofolate dehydrogenase (NADP(+)) (EC 1.5.1.5); methenyltetrahydrofolate cyclohydrolase (EC 3.5.4.9). Genes: folD (FBR43_03225, A0A4U1KZN6)
  (6R)-5,10-methylene-5,6,7,8-tetrahydrofolate + NADP(+) = (6R)-5,10-methenyltetrahydrofolate + NADPH [RHEA:22812]
  (6R)-5,10-methenyltetrahydrofolate + H2O = (6R)-10-formyltetrahydrofolate + H(+) [RHEA:23700]
Member: methenyltetrahydrofolate cyclohydrolase (EC 3.5.4.9); methylenetetrahydrofolate dehydrogenase (NADP(+)) (EC 1.5.1.5). Genes: folD (FBR43_02190, A0A4U1L8M1)
  (6R)-5,10-methenyltetrahydrofolate + H2O = (6R)-10-formyltetrahydrofolate + H(+) [RHEA:23700]
  (6R)-5,10-methylene-5,6,7,8-tetrahydrofolate + NADP(+) = (6R)-5,10-methenyltetrahydrofolate + NADPH [RHEA:22812]
